Organism: Agrobacterium oryzihabitans. Proteins placed by automatic annotation (unreviewed entries).

Sub-pathway: betaine from betaine aldehyde
Step 1 of 1: betaine-aldehyde dehydrogenase (EC 1.2.1.8). Genes: betB (G3A56_06665, A0A7L5BFV7)
  betaine aldehyde + NAD(+) + H2O = glycine betaine + NADH + 2 H(+) [RHEA:15305]
Step 1 of 1: betaine-aldehyde dehydrogenase (EC 1.2.1.8); choline dehydrogenase (EC 1.1.99.1). Genes: betA (G3A56_06660, A0A7L5BFT7)
  betaine aldehyde + NAD(+) + H2O = glycine betaine + NADH + 2 H(+) [RHEA:15305]
  choline + A = betaine aldehyde + AH2 [RHEA:17433]

Not placed at a step:
Other members. Genes: betI (G3A56_06670, A0A7L5BG63)

Pathway: betaine biosynthesis via choline pathway (amine and polyamine biosynthesis) in Agrobacterium oryzihabitans.
